Organism: Streptococcus infantis ATCC 700779. Proteins placed by automatic annotation (unreviewed entries).

Sub-pathway: (S)-tetrahydrodipicolinate from L-aspartate
Step 1 of 4: aspartate kinase (EC 2.7.2.4). Genes: lysC (HMPREF9423_0207, E8JY41)
  L-aspartate + ATP = 4-phospho-L-aspartate + ADP [RHEA:23776]
Step 2 of 4: aspartate-semialdehyde dehydrogenase (EC 1.2.1.11). Genes: asd (HMPREF9423_0959, E8K0E6)
  L-aspartate 4-semialdehyde + phosphate + NADP(+) = 4-phospho-L-aspartate + NADPH + H(+) [RHEA:24284]
Step 3 of 4: 4-hydroxy-tetrahydrodipicolinate synthase (EC 4.3.3.7). Genes: dapA (HMPREF9423_0958, E8K0E5)
  L-aspartate 4-semialdehyde + pyruvate = (2S,4S)-4-hydroxy-2,3,4,5-tetrahydrodipicolinate + H2O + H(+) [RHEA:34171]
Step 4 of 4: 4-hydroxy-tetrahydrodipicolinate reductase (EC 1.17.1.8). Genes: dapB (HMPREF9423_0343, E8JYH7)
  (S)-2,3,4,5-tetrahydrodipicolinate + NAD(+) + H2O = (2S,4S)-4-hydroxy-2,3,4,5-tetrahydrodipicolinate + NADH + H(+) [RHEA:35323]
  (S)-2,3,4,5-tetrahydrodipicolinate + NADP(+) + H2O = (2S,4S)-4-hydroxy-2,3,4,5-tetrahydrodipicolinate + NADPH + H(+) [RHEA:35331]

Sub-pathway: LL-2,6-diaminopimelate from (S)-tetrahydrodipicolinate (acetylase route)
Step 1 of 3: tetrahydrodipicolinate N-acetyltransferase (EC 2.3.1.89). Genes: dapD (HMPREF9423_1636, E8K2C3)
  (S)-2,3,4,5-tetrahydrodipicolinate + acetyl-CoA + H2O = L-2-acetamido-6-oxoheptanedioate + CoA [RHEA:13085]
Step 3 of 3: N-acetyldiaminopimelate deacetylase (EC 3.5.1.47). Genes: HMPREF9423_1635 (E8K2C2)
  N-acetyl-(2S,6S)-2,6-diaminopimelate + H2O = (2S,6S)-2,6-diaminopimelate + acetate [RHEA:20405]

Pathway: L-lysine biosynthesis via DAP pathway (amino-acid biosynthesis) in Streptococcus infantis ATCC 700779.
